Organism: Enterocloster bolteae 90A9. Proteins placed by automatic annotation (unreviewed entries).

Member: protein-tyrosine-phosphatase (EC 3.1.3.48). Genes: HMPREF1085_00890 (R0C4X5)
  O-phospho-L-tyrosyl-[protein] + H2O = L-tyrosyl-[protein] + phosphate [RHEA:10684]

Pathway: capsule polysaccharide biosynthesis (capsule biogenesis) in Enterocloster bolteae 90A9.
